Galactose metabolism in Hydrogeniiclostridium mannosilyticum

Class: Carbohydrate metabolism. Proteins placed by automatic annotation (unreviewed entries).

Member: UDP-glucose--hexose-1-phosphate uridylyltransferase (EC 2.7.7.12). Genes: galT (DPQ25_09475, A0A328UCR4)
  alpha-D-galactose 1-phosphate + UDP-alpha-D-glucose = alpha-D-glucose 1-phosphate + UDP-alpha-D-galactose [RHEA:13989]
Member: UDP-glucose 4-epimerase (EC 5.1.3.2). Genes: galE (DPQ25_09470, A0A328UBN7)
  UDP-alpha-D-glucose = UDP-alpha-D-galactose [RHEA:22168]
